# alpha-Linolenic acid metabolism - Ornithinimicrobium avium
KEGG pathway orn00592
Organism: Ornithinimicrobium avium (Prokaryotes > Bacteria > Actinomycetota > Ornithinimicrobium)
The steps and any description are KEGG's general ones. This genome's genes are matched to them by orthology.
Only part of this genome's gene assignments is listed here.
Class: Metabolism > Lipid metabolism

[Reactions]
* OPC8-CoA => trans-2-Enoyl-OPC8-CoA. OPC8-CoA + FAD <=> trans-2-Enoyl-OPC8-CoA + FADH2 (R07888, EC 1.3.3.6). Catalysed by acyl-CoA oxidase: DV701_16665.
* OPC6-CoA => trans-2-Enoyl-OPC6-CoA. OPC6-CoA + FAD <=> trans-2-Enoyl-OPC6-CoA + FADH2 (R07892, EC 1.3.3.6). Catalysed by acyl-CoA oxidase: DV701_16665.
* OPC4-CoA => trans-2-Enoyl-OPC4-CoA. OPC4-CoA + FAD <=> trans-2-Enoyl-OPC4-CoA + FADH2 (R07896, EC 1.3.3.6). Catalysed by acyl-CoA oxidase: DV701_16665.
